Organism: Bradymonas sediminis FA350, genome GCF_003258315.1 (Other_Proteobacteria); 3 of 20 orthologous groups of one pathway present.

- PurK, Phosphoribosylaminoimidazole carboxylase (NCAIR synthetase) (COG0026; EC 6.3.4.18): DN745_RS16850 (WP_111336658.1, 322 aa)
- PurC, Phosphoribosylaminoimidazole-succinocarboxamide (SAICAR) synthase (COG0152; EC 6.3.2.6): DN745_RS10000 (WP_111334488.1, 242 aa)
- PurA, Adenylosuccinate synthase (COG0104; EC 6.3.4.4): DN745_RS02750 (WP_111331952.1, 434 aa)
Not found in this genome: PurF (COG0034), PurD (COG0151), PurN (COG0299), PurT (COG0027), PurU (COG0788), PurL1 (COG0046), PurL2 (COG0047), PurS (COG1828), PurM (COG0150), PurE (COG0041), PurB (COG0015), PurH (COG0138), PurP (COG1759), PurO (COG3363), GuaB (COG0516), GuaA1 (COG0518), GuaA2 (COG0519)

Pathway or system: Purine biosynthesis.
